Cell wall biosynthesis in Aeromonas caviae FDAARGOS 75
Subsystem of AGORA2 Aeromonas caviae FDAARGOS 75, a genome-scale metabolic model of Aeromonas caviae FDAARGOS 75, version 2.01. It holds 22 reactions and 18 genes.

reaction | equation | compartment | EC | gene rule | PMID
glucosamine-1-phosphate N-acetyltransferase | Acetyl-CoA + D-Glucosamine 1-phosphate => N-Acetyl-D-glucosamine 1-phosphate + Coenzyme A + proton | cytosol | 2.3.1.157 | Aeromonas_caviae_FDAARGOS_75__.RAST.CDS.785 and Aeromonas_caviae_FDAARGOS_75__.RAST.CDS.785 | -
glutamine synthetase (uaaAgld) | ATP + Ammonium + Undecaprenyl-diphospho-N-acetylmuramoyl-(N-acetylglucosamine)-L-alanyl-D-glutamyl-L-lysyl-D-alanyl-D-alanine => ADP + proton + hydrogenphosphate + Undecaprenyl-diphospho-N-acetylmuramoyl-(N-acetylglucosamine)-L-alanyl-D-glutaminyl-L-lysyl-D-alanyl-D-alanine | cytosol | 6.3.1.2 | Aeromonas_caviae_FDAARGOS_75__.RAST.CDS.587 | -
Hexadecanoyl(palmitoyl)-glycerol-3-phosphate O-acyltransferase | Glycerol 3-phosphate + fa6coa,Iso-C16:0 CoA Isohexadecanoyl-CoA <=> 1-hexadecanoyl-sn-glycerol 3-phosphate + Coenzyme A | cytosol | - | Aeromonas_caviae_FDAARGOS_75__.RAST.CDS.674 or (Aeromonas_caviae_FDAARGOS_75__.RAST.CDS.298 and Aeromonas_caviae_FDAARGOS_75__.RAST.CDS.2934) | -
phosphoglucosamine mutase | D-Glucosamine 1-phosphate <=> D-Glucosamine 6-phosphate | cytosol | 5.4.2.10 | Aeromonas_caviae_FDAARGOS_75__.RAST.CDS.4003 | -
Stearoyl-glycerol-3-phosphate O-acyltransferase | Glycerol 3-phosphate + Stearoyl-CoA (n-C18:0CoA) => 1-octadecanoyl-sn-glycerol 3-phosphate + Coenzyme A | cytosol | - | Aeromonas_caviae_FDAARGOS_75__.RAST.CDS.674 or (Aeromonas_caviae_FDAARGOS_75__.RAST.CDS.2934 and Aeromonas_caviae_FDAARGOS_75__.RAST.CDS.298) | -
Tetradecanoyl-CoA(myristoyl)-glycerol-3-phosphate O-acyltransferase | Glycerol 3-phosphate + Tetradecanoyl-CoA (n-C14:0CoA) <=> 1-tetradecanoyl-sn-glycerol 3-phosphate + Coenzyme A | cytosol | - | Aeromonas_caviae_FDAARGOS_75__.RAST.CDS.674 or (Aeromonas_caviae_FDAARGOS_75__.RAST.CDS.298 and Aeromonas_caviae_FDAARGOS_75__.RAST.CDS.2934) | -
DTDP-4-Dehydrorhamnose 3, 5-Epimerase | dTDP-4-dehydro-6-deoxy-alpha-D-glucose(2-) => dTDP-4-dehydro-6-deoxy-L-mannose(2-) | cytosol | 5.1.3.13 | Aeromonas_caviae_FDAARGOS_75__.RAST.CDS.2279 | -
teichuronic acid n=45 unlinked GalNAc-GlcA repeated | 45 UDP-N-acetyl-D-galactosamine(2-) + 45 UDP-D-glucuronate <=> 45 proton + teichuronic acid (GlcA + GalNac, 45 repeating unit) + 45 UDP + 45 UMP | cytosol | - | Aeromonas_caviae_FDAARGOS_75__.RAST.CDS.2275 and unknown genes | -
UDP-N-acetylenolpyruvoylglucosamine reductase | proton + Nicotinamide adenine dinucleotide phosphate - reduced + UDP-N-acetyl-3-O-(1-carboxyvinyl)-D-glucosamine => Nicotinamide adenine dinucleotide phosphate + UDP-N-acetylmuramate | cytosol | 1.1.1.158 | Aeromonas_caviae_FDAARGOS_75__.RAST.CDS.1044 | -
UDP-N-acetylmuramoyl-L-alanine synthetase | L-alanine + ATP + UDP-N-acetylmuramate => ADP + proton + hydrogenphosphate + UDP-N-acetylmuramoyl-L-alanine | cytosol | 6.3.2.8 | Aeromonas_caviae_FDAARGOS_75__.RAST.CDS.335 | -
UDP-N-acetylmuramoyl-L-alanyl-D-glutamate synthetase | ATP + D-Glutamate + UDP-N-acetylmuramoyl-L-alanine => ADP + proton + hydrogenphosphate + UDP-N-acetylmuramoyl-L-alanyl-D-glutamate | cytosol | 6.3.2.9 | Aeromonas_caviae_FDAARGOS_75__.RAST.CDS.338 | -
UDP-N-acetylmuramoyl-L-alanyl-D-glutamyl-meso-2,6-diaminopimelate synthetase | meso-2,6-Diaminoheptanedioate + ATP + UDP-N-acetylmuramoyl-L-alanyl-D-glutamate => ADP + proton + hydrogenphosphate + UDP-N-acetylmuramoyl-L-alanyl-D-gamma-glutamyl-meso-2,6-diaminopimelate | cytosol | 6.3.2.13 | Aeromonas_caviae_FDAARGOS_75__.RAST.CDS.341 | -
UDP-N-acetylmuramoyl-L-alanyl-D-glutamyl-meso-2,6-diaminopimeloyl-D-alanyl-D-alanine synthetase | D-Alanyl-D-alanine + ATP + UDP-N-acetylmuramoyl-L-alanyl-D-gamma-glutamyl-meso-2,6-diaminopimelate => ADP + proton + hydrogenphosphate + UDP-N-acetylmuramoyl-L-alanyl-D-glutamyl-meso-2,6-diaminopimeloyl-D-alanyl-D-alanine | cytosol | 6.3.2.15 | - | -
phospho-N-acetylmuramoyl-pentapeptide-transferase (meso-2,6-diaminopimelate) | Undecaprenyl phosphate + UDP-N-acetylmuramoyl-L-alanyl-D-glutamyl-meso-2,6-diaminopimeloyl-D-alanyl-D-alanine => Undecaprenyl-diphospho-N-acetylmuramoyl-L-alanyl-D-glutamyl-meso-2,6-diaminopimeloyl-D-alanyl-D-alanine + UMP | cytosol | 2.7.8.13 | Aeromonas_caviae_FDAARGOS_75__.RAST.CDS.339 | -
UDP-N-acetylglucosamine-N-acetylmuramyl-(pentapeptide)pyrophosphoryl-undecaprenol N-acetylglucosamine transferase | UDP-N-acetyl-alpha-D-glucosamine(2-) + Undecaprenyl-diphospho-N-acetylmuramoyl-L-alanyl-D-glutamyl-meso-2,6-diaminopimeloyl-D-alanyl-D-alanine => proton + Undecaprenyl-diphospho-N-acetylmuramoyl-(N-acetylglucosamine)-L-ala-D-glu-meso-2,6-diaminopimeloyl-D-ala-D-ala + UDP | cytosol | 2.4.1.227 | Aeromonas_caviae_FDAARGOS_75__.RAST.CDS.336 | -
glutamine synthetase (uaagmda) | ATP + Ammonium + Undecaprenyl-diphospho-N-acetylmuramoyl-(N-acetylglucosamine)-L-ala-D-glu-meso-2,6-diaminopimeloyl-D-ala-D-ala => ADP + proton + hydrogenphosphate + Undecaprenyl-diphospho-N-acetylmuramoyl-(N-acetylglucosamine)-L-alanyl-D-glutaminyl-meso-2,6-diaminopimeloyl-D-alanyl-D-alanine | cytosol | 6.3.1.2 | Aeromonas_caviae_FDAARGOS_75__.RAST.CDS.587 | -
Peptidoglycan subunit synthesis | Peptidoglycan polymer (n-1 subunits) + proton + Undecaprenyl-diphospho-N-acetylmuramoyl-(N-acetylglucosamine)-L-ala-D-glu-meso-2,6-diaminopimeloyl-D-ala-D-ala => Peptidoglycan polymer (n subunits) + Carbon dioxide + Undecaprenyl diphosphate | cytosol | - | Aeromonas_caviae_FDAARGOS_75__.RAST.CDS.3898 or Aeromonas_caviae_FDAARGOS_75__.RAST.CDS.51 | -
undecaprenyl-diphosphatase | Water + Undecaprenyl diphosphate => proton + hydrogenphosphate + Undecaprenyl phosphate | cytosol | 3.6.1.27 | Aeromonas_caviae_FDAARGOS_75__.RAST.CDS.982 | -
phospho-N-acetylmuramoyl-pentapeptide-transferase (gamma-glutamate) | UDP-N-acetylmuramoyl-L-alanyl-gamma-D-glutamyl-L-lysyl-D-alanyl-D-alanine + Undecaprenyl phosphate => Undecaprenyl-diphospho-N-acetylmuramoyl-L-alanyl-gamma-D-glutamyl-L-lysyl-D-alanyl-D-alanine + UMP | cytosol | 2.7.8.13 | Aeromonas_caviae_FDAARGOS_75__.RAST.CDS.339 | -
UDP-N-acetylglucosamine-N-acetylmuramyl-(pentapeptide)pyrophosphoryl-undecaprenol N-acetylglucosamine transferase | Undecaprenyl-diphospho-N-acetylmuramoyl-L-alanyl-gamma-D-glutamyl-L-lysyl-D-alanyl-D-alanine + UDP-N-acetyl-alpha-D-glucosamine(2-) => proton + Undecaprenyl-diphospho-N-acetylmuramoyl-(N-acetylglucosamine)-L-alanyl-gamma-D-glutamyl-L-lysyl-D-alanyl-D-alanine + UDP | cytosol | 2.4.1.227 | Aeromonas_caviae_FDAARGOS_75__.RAST.CDS.336 | -
glutamine synthetase (uaaGgla) | ATP + Ammonium + Undecaprenyl-diphospho-N-acetylmuramoyl-(N-acetylglucosamine)-L-alanyl-gamma-D-glutamyl-L-lysyl-D-alanyl-D-alanine => ADP + proton + hydrogenphosphate + Undecaprenyl-diphospho-N-acetylmuramoyl-(N-acetylglucosamine)-L-alanyl-D-isoglutaminyl-L-lysyl-D-alanyl-D-alanine | cytosol | 6.3.1.2 | Aeromonas_caviae_FDAARGOS_75__.RAST.CDS.587 | -
Undecaprenyl diphosphate synthase | Farnesyl diphosphate + 8 Isopentenyl diphosphate => 8 Diphosphate + Undecaprenyl diphosphate | cytosol | 2.5.1.31 | Aeromonas_caviae_FDAARGOS_75__.RAST.CDS.1917 | -

Genes: Aeromonas_caviae_FDAARGOS_75__.RAST.CDS.785, Aeromonas_caviae_FDAARGOS_75__.RAST.CDS.587, Aeromonas_caviae_FDAARGOS_75__.RAST.CDS.674, Aeromonas_caviae_FDAARGOS_75__.RAST.CDS.298, Aeromonas_caviae_FDAARGOS_75__.RAST.CDS.2934, Aeromonas_caviae_FDAARGOS_75__.RAST.CDS.339, Aeromonas_caviae_FDAARGOS_75__.RAST.CDS.3898, Aeromonas_caviae_FDAARGOS_75__.RAST.CDS.51, Aeromonas_caviae_FDAARGOS_75__.RAST.CDS.4003, Aeromonas_caviae_FDAARGOS_75__.RAST.CDS.2279, Aeromonas_caviae_FDAARGOS_75__.RAST.CDS.2275, Aeromonas_caviae_FDAARGOS_75__.RAST.CDS.341, Aeromonas_caviae_FDAARGOS_75__.RAST.CDS.336, Aeromonas_caviae_FDAARGOS_75__.RAST.CDS.338, Aeromonas_caviae_FDAARGOS_75__.RAST.CDS.335, Aeromonas_caviae_FDAARGOS_75__.RAST.CDS.1044, Aeromonas_caviae_FDAARGOS_75__.RAST.CDS.982, Aeromonas_caviae_FDAARGOS_75__.RAST.CDS.1917